(S)-lactate fermentation to propanoate, acetate and hydrogen in Undaria pinnatifida
Subsystem of phaeogem Undaria pinnatifida, a genome-scale metabolic model of Undaria pinnatifida. It holds 8 reactions and 22 genes.

1. ATP:acetate phosphotransferase (ACETATEKIN-RXN)
   ATP + acetate <-> ADP + acetyl phosphate  (cytosol)
   Genes: UNPIN0213CG0280

2. Acetyl-CoA:orthophosphate acetyltransferase (PHOSACETYLTRANS-RXN)
   phosphate + acetyl-CoA <-> acetyl phosphate + CoA  (cytosol)
   Genes: (UNPIN0014CG0440) or (UNPIN0005CG0810)

3. (S)-Malate hydro-lyase (FUMHYDR-RXN)
   (S)-malate <-> fumarate + H2O  (cytosol)
   Genes: (UNPIN0046CG0330) or (UNPIN0104CG0160) or (UNPIN0567CG0080)

4. succinate dehydrogenase (ubiquinone) (R601-RXN)
   a menaquinol + fumarate <-> a menaquinone + succinate  (cytosol)
   Genes: (UNPIN0342CG0130) or (UNPIN0068CG0360) or (UNPIN1077CG0020) or (UNPIN0490CG0030) or (UNPIN0065CG0080)

5. (S)-malate:NAD+ oxidoreductase (MALATE-DEH-RXN)
   (S)-malate + NAD+ <-> oxaloacetate + NADH + H+  (cytosol)
   Genes: (UNPIN0032CG0130) or (UNPIN0111CG0020) or (UNPIN0175CG0090) or (UNPIN0136CG0270) or (UNPIN0350CG0120) or (UNPIN0350CG0120 and UNPIN0111CG0020)

6. (R)-2-Methyl-3-oxopropanoyl-CoA CoA-carbonylmutase (METHYLMALONYL-COA-MUT-RXN)
   (R)-methylmalonyl-CoA <-> succinyl-CoA  (cytosol)
   Genes: (UNPIN0008CG0530 and UNPIN0008CG0540) or (UNPIN0008CG0540) or (UNPIN0008CG0530)

7. Pyruvate:carbon-dioxide ligase (ADP-forming) (PYRUVATE-CARBOXYLASE-RXN)
   pyruvate + hydrogencarbonate + ATP -> H+ + oxaloacetate + ADP + phosphate  (cytosol)
   Genes: (UNPIN1428CG0020) or (UNPIN0896CG0020) or (UNPIN0003CG0160)

8. (S)-2-Methyl-3-oxopropanoyl-CoA carboxy-lyase (RXN-19738)
   (S)-methylmalonyl-CoA [cytosol] + H+ [extracellular] + Na+ [cytosol] -> CO2 [cytosol] + propanoyl-CoA [cytosol] + Na+ [extracellular]
   Genes: UNPIN0373CG0020

Genes: UNPIN0213CG0280, UNPIN0046CG0330, UNPIN0104CG0160, UNPIN0567CG0080, UNPIN0032CG0130, UNPIN0111CG0020, UNPIN0175CG0090, UNPIN0136CG0270, UNPIN0350CG0120, UNPIN0008CG0530, UNPIN0008CG0540, UNPIN0014CG0440, UNPIN0005CG0810, UNPIN1428CG0020, UNPIN0896CG0020, UNPIN0003CG0160, UNPIN0342CG0130, UNPIN0068CG0360, UNPIN1077CG0020, UNPIN0490CG0030, UNPIN0065CG0080, UNPIN0373CG0020